Organism: Chitinophaga jiangningensis. Proteins placed by automatic annotation (unreviewed entries).

Sub-pathway: CO(2) and NH(3) from urea (urease route)
Step 1 of 1: urease (EC 3.5.1.5). Genes: ureC (SAMN05444266_108105, A0A1M7IUT9), ureB (SAMN05444266_108104, A0A1M7IVW7), ureB (SAMN05444266_109124, A0A1M7K2G4), ureC (SAMN05444266_109123, A0A1M7K2I1), ureA (SAMN05444266_109125, A0A1M7K2N5)
  urea + 2 H2O + H(+) = hydrogencarbonate + 2 NH4(+) [RHEA:20557]

Pathway: urea degradation (nitrogen metabolism) in Chitinophaga jiangningensis.
